Chorismate biosynthesis in Thalassotalea algicola

Class: Metabolic intermediate biosynthesis. Proteins placed by automatic annotation (unreviewed entries).

Sub-pathway: chorismate from D-erythrose 4-phosphate and phosphoenolpyruvate
Step 1 of 7: 3-deoxy-7-phosphoheptulonate synthase (EC 2.5.1.54). Genes: HII17_04885 (A0A7Y0LAR4), HII17_08205 (A0A7Y0LBT4), aroG (HII17_08305, A0A7Y0LDD6)
  D-erythrose 4-phosphate + phosphoenolpyruvate + H2O = 7-phospho-2-dehydro-3-deoxy-D-arabino-heptonate + phosphate [RHEA:14717]
Step 2 of 7: 3-dehydroquinate synthase (EC 4.2.3.4). Genes: aroB (HII17_02745, A0A7Y0Q6Y3)
  7-phospho-2-dehydro-3-deoxy-D-arabino-heptonate = 3-dehydroquinate + phosphate [RHEA:21968]
Step 3 of 7: 3-dehydroquinate dehydratase (EC 4.2.1.10). Genes: aroQ (HII17_09320, A0A7Y0LCG3)
  3-dehydroquinate = 3-dehydroshikimate + H2O [RHEA:21096]
Step 4 of 7: shikimate dehydrogenase (NADP(+)) (EC 1.1.1.25). Genes: aroE (HII17_04595, A0A7Y0LCX2)
  shikimate + NADP(+) = 3-dehydroshikimate + NADPH + H(+) [RHEA:17737]
Step 5 of 7: shikimate kinase (EC 2.7.1.71). Genes: aroK (HII17_02750, A0A7Y0Q5U2)
  shikimate + ATP = 3-phosphoshikimate + ADP + H(+) [RHEA:13121]
Step 6 of 7: 3-phosphoshikimate 1-carboxyvinyltransferase (EC 2.5.1.19). Genes: aroA (HII17_07475, A0A7Y0Q6I0)
  3-phosphoshikimate + phosphoenolpyruvate = 5-O-(1-carboxyvinyl)-3-phosphoshikimate + phosphate [RHEA:21256]
Step 7 of 7: chorismate synthase (EC 4.2.3.5). Genes: aroC (HII17_15685, A0A7Y0LED7)
  5-O-(1-carboxyvinyl)-3-phosphoshikimate = chorismate + phosphate [RHEA:21020]
